Organism: Thalassospira lohafexi. Proteins placed by automatic annotation (unreviewed entries).

Sub-pathway: pyridoxine 5'-phosphate from D-erythrose 4-phosphate
Step 4 of 5: 4-hydroxythreonine-4-phosphate dehydrogenase (EC 1.1.1.262). Genes: pdxA (COO92_18480, A0A2N3L2J2)
  4-(phosphooxy)-L-threonine + NAD(+) = 3-amino-2-oxopropyl phosphate + CO2 + NADH [RHEA:32275]
Step 5 of 5: pyridoxine 5'-phosphate synthase (EC 2.6.99.2). Genes: pdxJ (COO92_05735, A0A2N3L9Y9)
  3-amino-2-oxopropyl phosphate + 1-deoxy-D-xylulose 5-phosphate = pyridoxine 5'-phosphate + phosphate + 2 H2O + H(+) [RHEA:15265]

Pathway: pyridoxine 5'-phosphate biosynthesis (cofactor biosynthesis) in Thalassospira lohafexi.
